One subsystem of EMBL GEMs Myroides profundi D25, a genome-scale metabolic model of Myroides profundi D25: 3 reactions and 1 gene.
The model file names no subsystems; reactions are grouped by the subsystem or pathway that their identifiers have in BiGG, VMH, KEGG or MetaCyc, so a group may be only a fragment of its pathway.

1. Mevalonate kinase  gtp, EC 2.7.1.36
   GTP + R Mevalonate => GDP + H+ + R 5 Phosphomevalonate  (cytosol)

2. Phosphomevalonate kinase, EC 2.7.4.2
   ATP + R 5 Phosphomevalonate => ADP + R 5 Diphosphomevalonate  (cytosol)

3. Diphosphomevalonate decarboxylase, EC 4.1.1.33
   ATP + R 5 Diphosphomevalonate => ADP + CO2 + Isopentenyl diphosphate + Phosphate  (cytosol)
   Genes: WP_041888721.1

Subsystem: Sterol Biosynthesis